MapMan bin: Solute transport > carrier-mediated transport > CDF superfamily > CDF family > zinc cation transporter (Zn-CDF)
Species: Oryza sativa Japonica Group
Database: MapMan bin assignment (MapMan store resource 541)
Identifier: 24.2.9.2.3
Parent bin: Solute transport > carrier-mediated transport > CDF superfamily > CDF family

Genes assigned to this bin (3):
- LOC4331262 (metal tolerance protein C2)
- LOC4345598 (Metal tolerance protein 8)
- LOC4337694 (metal tolerance protein 1-like)
